Isoleucine, leucine, valine biosynthesis in Candidatus Nitricoxidivorans perseverans

Genome GCA_030246985.1 (Betaproteobacteria); 11 of 11 orthologous groups present.

- IlvA, Threonine deaminase (COG1171; EC 4.3.1.19): OHM77_09400 (WIM04913.1, 504 aa)
  L-threonine = 2-oxobutanoate + NH4(+)
- IlvB, Acetolactate synthase large subunit (COG0028; EC 2.2.1.6): OHM77_04385 (WIM06510.1, 540 aa), OHM77_12645 (WIM05511.1, 572 aa)
  2 pyruvate + H(+) = (2S)-2-acetolactate + CO2
- IlvH, Acetolactate synthase small subunit (COG0440; EC 2.2.1.6): OHM77_12650 (WIM05512.1, 163 aa)
  2 pyruvate + H(+) = (2S)-2-acetolactate + CO2
- IlvC, Ketol-acid reductoisomerase (COG0059; EC 1.1.1.86): OHM77_12655 (WIM05513.1, 338 aa)
  (1) (2R)-2,3-dihydroxy-3-methylbutanoate + NADP(+) = (2S)-2-acetolactate + NADPH + H(+). (2) (2R,3R)-2,3-dihydroxy-3-methylpentanoate + NADP(+) = (S)-2-ethyl-2-hydroxy-3-oxobutanoate + NADPH + H(+)
- IlvD, Dihydroxyacid dehydratase (COG0129; EC 4.2.1.9): OHM77_08235 (WIM04688.1, 616 aa)
  (2R)-2,3-dihydroxy-3-methylbutanoate = 3-methyl-2-oxobutanoate + H2O
- LeuA, Isopropylmalate synthase (COG0119; EC 2.3.3.13): OHM77_01845 (WIM06060.1, 372 aa), OHM77_04255 (WIM06485.1, 524 aa), OHM77_12670 (WIM05516.1, 512 aa)
  3-methyl-2-oxobutanoate + acetyl-CoA + H2O = (2S)-2-isopropylmalate + CoA + H(+)
- LeuC, 3-isopropylmalate dehydratase large subunit (COG0065; EC 4.2.1.33): OHM77_04260 (WIM06486.1, 471 aa)
  (2R,3S)-3-isopropylmalate = (2S)-2-isopropylmalate
- LeuD, 3-isopropylmalate dehydratase small subunit (COG0066; EC 4.2.1.33): OHM77_04265 (WIM06487.1, 212 aa)
  (2R,3S)-3-isopropylmalate = (2S)-2-isopropylmalate
- IlvE, Branched-chain amino acid aminotransferase (COG0115; EC 2.6.1.42): OHM77_06240 (WIM06861.1, 306 aa), OHM77_09550 (WIM04940.1, 286 aa), OHM77_10120 (WIM05048.1, 574 aa)
  L-leucine + 2-oxoglutarate = 4-methyl-2-oxopentanoate + L-glutamate
- AspB, Alanine aminotransferase (COG0436; EC 2.6.1.2): OHM77_00410 (WIM05783.1, 408 aa), OHM77_03990 (WIM06444.1, 397 aa)
  L-alanine + 2-oxoglutarate = pyruvate + L-glutamate
- TyrB, Aromatic amino acid transferase (COG1448; EC 2.6.1.57): OHM77_01835 (WIM06058.1, 402 aa)
  an aromatic L-alpha-amino acid + 2-oxoglutarate = an aromatic oxo-acid + L-glutamate
